A KEGG organism pathway
Organism: Fusobacterium necrophorum subsp. funduliforme (Prokaryotes > Bacteria > Fusobacteriota > Fusobacterium)
Projected from a reference pathway through KEGG orthologs, so not all of it need apply to this organism.

Reaction sequence 1:
(1) Sedoheptulose 7-phosphate <=> D-glycero-beta-D-manno-Heptose 7-phosphate (R05645, EC 5.3.1.28). Catalysed by D-sedoheptulose 7-phosphate isomerase: gmhA (BSQ88_07150).
(2) D-glycero-beta-D-manno-Heptose 7-phosphate => D-glycero-beta-D-manno-Heptose 1,7-bisphosphate. ATP + D-glycero-beta-D-manno-Heptose 7-phosphate <=> ADP + D-glycero-beta-D-manno-Heptose 1,7-bisphosphate (R05646, EC 2.7.1.167). Catalysed by D-glycero-beta-D-manno-heptose-7-phosphate kinase: rfaE1 (BSQ88_08840).
(3) D-glycero-beta-D-manno-Heptose 1,7-bisphosphate => D-glycero-beta-D-manno-Heptose 1-phosphate. D-glycero-beta-D-manno-Heptose 1,7-bisphosphate + H2O <=> D-glycero-beta-D-manno-Heptose 1-phosphate + Orthophosphate (R05647, EC 3.1.3.82). Catalysed by D-glycero-D-manno-heptose 1,7-bisphosphate phosphatase: BSQ88_00345.
(4) D-glycero-beta-D-manno-Heptose 1-phosphate => ADP-D-glycero-beta-D-manno-heptose. ATP + D-glycero-beta-D-manno-Heptose 1-phosphate <=> Diphosphate + ADP-D-glycero-beta-D-manno-heptose (R05644, EC 2.7.7.70). Catalysed by D-glycero-beta-D-manno-heptose 1-phosphate adenylyltransferase: rfaE2 (BSQ88_07455).
(5) ADP-D-glycero-beta-D-manno-heptose <=> ADP-L-glycero-beta-D-manno-heptose (R05176, EC 5.1.3.20). Catalysed by ADP-L-glycero-D-manno-heptose 6-epimerase: rfaD (BSQ88_03360).

Reaction sequence 2:
(1) D-Ribulose 5-phosphate <=> D-Arabinose 5-phosphate. D-Arabinose 5-phosphate <=> D-Ribulose 5-phosphate (R01530, EC 5.3.1.13). Catalysed by arabinose-5-phosphate isomerase: BSQ88_08190.
(2) D-Arabinose 5-phosphate => 3-Deoxy-D-manno-octulosonate 8-phosphate. 3-Deoxy-D-manno-octulosonate 8-phosphate + Orthophosphate <=> Phosphoenolpyruvate + D-Arabinose 5-phosphate + H2O (R03254, EC 2.5.1.55). Catalysed by 2-dehydro-3-deoxyphosphooctonate aldolase (KDO 8-P synthase): BSQ88_10100.
(3) 3-Deoxy-D-manno-octulosonate 8-phosphate => 3-Deoxy-D-manno-octulosonate. 3-Deoxy-D-manno-octulosonate 8-phosphate + H2O <=> 3-Deoxy-D-manno-octulosonate + Orthophosphate (R03350, EC 3.1.3.45). Catalysed by 3-deoxy-D-manno-octulosonate 8-phosphate phosphatase (KDO 8-P phosphatase): BSQ88_09685.
(4) 3-Deoxy-D-manno-octulosonate => CMP-3-deoxy-D-manno-octulosonate. CTP + 3-Deoxy-D-manno-octulosonate <=> Diphosphate + CMP-3-deoxy-D-manno-octulosonate (R03351, EC 2.7.7.38). Catalysed by 3-deoxy-manno-octulosonate cytidylyltransferase (CMP-KDO synthetase): kdsB (BSQ88_06190).

Reaction sequence 3:
(1) D-Glucose 1-phosphate => dTDP-glucose. dTTP + D-Glucose 1-phosphate <=> Diphosphate + dTDP-glucose (R02328, EC 2.7.7.24). Catalysed by glucose-1-phosphate thymidylyltransferase: rfbA (BSQ88_01805).
(2) dTDP-glucose => dTDP-4-oxo-6-deoxy-D-glucose. dTDP-glucose <=> dTDP-4-oxo-6-deoxy-D-glucose + H2O (R06513, EC 4.2.1.46). Catalysed by dTDP-glucose 4,6-dehydratase: BSQ88_01820.
(3) dTDP-4-oxo-6-deoxy-D-glucose <=> dTDP-4-dehydro-beta-L-rhamnose (R06514, EC 5.1.3.13). Catalysed by dTDP-4-dehydrorhamnose 3,5-epimerase: rfbC (BSQ88_01810).
(4) dTDP-4-dehydro-beta-L-rhamnose => dTDP-L-rhamnose. dTDP-L-rhamnose + NADP+ <=> dTDP-4-dehydro-beta-L-rhamnose + NADPH + H+ (R02777, EC 1.1.1.133). Catalysed by dTDP-4-dehydrorhamnose reductase: rfbD (BSQ88_01815).

Reaction sequence 4 (genes listed for only part of it):
(1) Sedoheptulose 7-phosphate <=> D-glycero-alpha-D-manno-Heptose 7-phosphate (R09769, EC 5.3.1.28). Catalysed by D-sedoheptulose 7-phosphate isomerase: gmhA.
(2) D-glycero-alpha-D-manno-Heptose 7-phosphate => D-glycero-alpha-D-manno-Heptose 1,7-bisphosphate. Reaction R09770. No gene is listed for this step.
(3) D-glycero-alpha-D-manno-Heptose 1,7-bisphosphate => D-glycero-alpha-D-manno-Heptose 1-phosphate. D-glycero-alpha-D-manno-Heptose 1,7-bisphosphate + H2O <=> D-glycero-alpha-D-manno-Heptose 1-phosphate + Orthophosphate (R09771, EC 3.1.3.83). Catalysed by D-glycero-D-manno-heptose 1,7-bisphosphate phosphatase: BSQ88_00345.
(4) D-glycero-alpha-D-manno-Heptose 1-phosphate => GDP-D-glycero-alpha-D-manno-heptose. Reaction R09772. No gene is listed for this step.

Further reactions:
- N,N'-Diacetyllegionaminate => CMP-N,N'-diacetyllegionaminate. CTP + N,N'-Diacetyllegionaminate <=> CMP-N,N'-diacetyllegionaminate + Diphosphate (R10182, EC 2.7.7.82). Catalysed by CMP-N,N'-diacetyllegionaminic acid synthase: BSQ88_01800.
- N-Acetylneuraminate => N-Acetyl-D-mannosamine. N-Acetylneuraminate <=> N-Acetyl-D-mannosamine + Pyruvate (R01811, EC 4.1.3.3). Catalysed by N-acetylneuraminate lyase: BSQ88_06515.
- D-Glucose 1-phosphate <=> UDP-glucose. UTP + D-Glucose 1-phosphate <=> Diphosphate + UDP-glucose (R00289, EC 2.7.7.9). Catalysed by UTP--glucose-1-phosphate uridylyltransferase: galU (BSQ88_02870).
- N-Acetyl-alpha-D-glucosamine 1-phosphate => UDP-N-acetyl-alpha-D-glucosamine. UTP + N-Acetyl-alpha-D-glucosamine 1-phosphate <=> Diphosphate + UDP-N-acetyl-alpha-D-glucosamine (R00416, EC 2.7.7.23). Catalysed by bifunctional UDP-N-acetylglucosamine pyrophosphorylase / glucosamine-1-phosphate N-acetyltransferase: glmU (BSQ88_01385).

Name of this pathway: O-Antigen nucleotide sugar biosynthesis - Fusobacterium necrophorum subsp. funduliforme
KEGG pathway fnf00541
Class: Metabolism > Glycan biosynthesis and metabolism

Modules complete in this genome:
- CMP-KDO biosynthesis, ribulose-5P => CMP-KDO (M00063)
- ADP-LDmanHep biosynthesis, sedoheptulose-7P => ADP-LDmanHep (M00064)
- dTDP-L-Rha biosynthesis, Glc-1P => dTDP-L-Rha (M00793)
